Pyridoxine 5'-phosphate biosynthesis in Zooshikella ganghwensis

Class: Cofactor biosynthesis. Proteins placed by automatic annotation (unreviewed entries).

Sub-pathway: pyridoxine 5'-phosphate from D-erythrose 4-phosphate
Step 2 of 5: 4-phosphoerythronate dehydrogenase (EC 1.1.1.290). Genes: pdxB (B9G39_14720, A0A4P9VMG2)
  4-phospho-D-erythronate + NAD(+) = (R)-3-hydroxy-2-oxo-4-phosphooxybutanoate + NADH + H(+) [RHEA:18829]
Step 3 of 5: phosphoserine transaminase (EC 2.6.1.52). Genes: serC (B9G39_06615, A0A4P9VUQ0)
  O-phospho-L-serine + 2-oxoglutarate = 3-phosphooxypyruvate + L-glutamate [RHEA:14329]
  4-(phosphooxy)-L-threonine + 2-oxoglutarate = (R)-3-hydroxy-2-oxo-4-phosphooxybutanoate + L-glutamate [RHEA:16573]
Step 4 of 5: 4-hydroxythreonine-4-phosphate dehydrogenase (EC 1.1.1.262). Genes: pdxA (B9G39_21100, A0A4P9VQF0)
  4-(phosphooxy)-L-threonine + NAD(+) = 3-amino-2-oxopropyl phosphate + CO2 + NADH [RHEA:32275]
Step 5 of 5: pyridoxine 5'-phosphate synthase (EC 2.6.99.2). Genes: pdxJ (B9G39_17375, A0A4P9VNR0)
  3-amino-2-oxopropyl phosphate + 1-deoxy-D-xylulose 5-phosphate = pyridoxine 5'-phosphate + phosphate + 2 H2O + H(+) [RHEA:15265]
